MapMan bin: Protein translocation > nucleus > nucleocytoplasmic transport > cargo receptor activities > export karyopherin (XPO7)
Species: Tarenaya hassleriana
Database: MapMan bin assignment (PLAZA 5.0)
Identifier: 23.5.1.2.14
Parent bin: Protein translocation > nucleus > nucleocytoplasmic transport > cargo receptor activities

Genes assigned to this bin (2):
- THA.LOC104816588
- THA.LOC104826824
